Pathway: Biotin metabolism - Micromonospora sp. HM134
KEGG pathway mich00780
Organism: Micromonospora sp. HM134 (Prokaryotes > Bacteria > Actinomycetota > Micromonospora)
The steps and any description are KEGG's general ones. This genome's genes are matched to them by orthology.
Class: Metabolism > Metabolism of cofactors and vitamins

Biotin (vitamin H or vitamin B7) is the essential cofactor of biotin-dependent carboxylases, such as pyruvate carboxylase and acetyl-CoA carboxylase. Mammals cannot synthesize biotin, while in bacteria, fungi, and plants it is synthesized from pimelate thioester through different pathways. In E. coli and many organisms, pimelate thioester is derived from malonyl-ACP. The pathway starts with the methylation to malonyl-ACP methyl ester, followed by the fatty acid chain elongation cycle to form pimeloyl-ACP methyl ester, which is then demethylated to form pimeloyl-ACP. Pimeloyl-ACP is converted to biotin through the final four steps in the biotin bicyclic ring assembly, which are conserved among biotin-producing organisms. In B. subtilis, biotin is derived from pimeloyl-ACP formed by oxidative cleavage of long-chain acyl-ACPs. Some bacteria synthesize biotin from pimeloyl-CoA derived from pimelate. Biotin is covalently attached to biotin-dependent carboxylase by biotin protein ligase, also known as holocarboxylase synthase in mammals, to form an active holocarboxylase. After degradation of the biotinylated carboxylase into biocytin, it is further degraded by biotinidase to release free biotin, which is recycled in holocarboxylase synthesis. Biotin is catabolized by beta-oxidation of the valeric acid side chain or oxidation of sulfur in the heterocyclic ring.

## Biotin biosynthesis, pimeloyl-ACP/CoA => biotin (module M00123, complete in this genome)
1) Pimeloyl-[acyl-carrier protein] => 8-Amino-7-oxononanoate. Pimeloyl-[acyl-carrier protein] + L-Alanine <=> 8-Amino-7-oxononanoate + Acyl-carrier protein + CO2 (R10124, EC 2.3.1.47). Catalysed by 8-amino-7-oxononanoate synthase: FJK98_08750.
2) New starting compound: Pimeloyl-CoA => 8-Amino-7-oxononanoate. Pimeloyl-CoA + L-Alanine <=> 8-Amino-7-oxononanoate + CoA + CO2 (R03210, EC 2.3.1.47). Catalysed by 8-amino-7-oxononanoate synthase: FJK98_08750.
3) 8-Amino-7-oxononanoate => 7,8-Diaminononanoate. S-Adenosyl-L-methionine + 8-Amino-7-oxononanoate <=> S-Adenosyl-4-methylthio-2-oxobutanoate + 7,8-Diaminononanoate (R03231, EC 2.6.1.62). Catalysed by adenosylmethionine---8-amino-7-oxononanoate aminotransferase: FJK98_10960.
4) 7,8-Diaminononanoate => Dethiobiotin. ATP + 7,8-Diaminononanoate + CO2 <=> ADP + Orthophosphate + Dethiobiotin (R03182, EC 6.3.3.3). Catalysed by dethiobiotin synthetase: bioD (FJK98_08755).
5) Dethiobiotin => Biotin. Dethiobiotin + Sulfur donor + 2 S-Adenosyl-L-methionine + 2 e- + 2 H+ <=> Biotin + 2 L-Methionine + 2 5'-Deoxyadenosine (R01078, EC 2.8.1.6). Catalysed by biotin synthase: bioB (FJK98_08745).

## Further reactions
- Malonyl-[acp] methyl ester => 3-Ketoglutaryl-[acp] methyl ester. Malonyl-[acp] methyl ester + Malonyl-[acyl-carrier protein] <=> 3-Ketoglutaryl-[acp] methyl ester + CO2 + Acyl-carrier protein (R10115, EC 2.3.1.179). Catalysed by 3-oxoacyl-[acyl-carrier-protein] synthase II: fabF (FJK98_15145), FJK98_16420, FJK98_16435, fabF (FJK98_24955), FJK98_09255, FJK98_15155.
- 3-Ketoglutaryl-[acp] methyl ester => 3-Hydroxyglutaryl-[acp] methyl ester. 3-Ketoglutaryl-[acp] methyl ester + NADPH + H+ <=> 3-Hydroxyglutaryl-[acp] methyl ester + NADP+ (R10116, EC 1.1.1.100). Catalysed by 3-oxoacyl-[acyl-carrier protein] reductase: FJK98_17170, FJK98_21405, FJK98_22915, FJK98_23235, FJK98_27090, FJK98_09715, FJK98_00925, FJK98_03650, FJK98_03795.
- Glutaryl-[acp] methyl ester => 3-Ketopimeloyl-[acp] methyl ester. Glutaryl-[acp] methyl ester + Malonyl-[acyl-carrier protein] <=> 3-Ketopimeloyl-[acp] methyl ester + CO2 + Acyl-carrier protein (R10119, EC 2.3.1.179). Catalysed by 3-oxoacyl-[acyl-carrier-protein] synthase II: fabF, FJK98_16420, FJK98_16435, FJK98_09255, FJK98_15155.
- 3-Ketopimeloyl-[acp] methyl ester => 3-Hydroxypimeloyl-[acp] methyl ester. 3-Ketopimeloyl-[acp] methyl ester + NADPH + H+ <=> 3-Hydroxypimeloyl-[acp] methyl ester + NADP+ (R10120, EC 1.1.1.100). Catalysed by 3-oxoacyl-[acyl-carrier protein] reductase: FJK98_17170, FJK98_21405, FJK98_22915, FJK98_23235, FJK98_27090, FJK98_09715, FJK98_00925, FJK98_03650, FJK98_03795.
- 8-Amino-7-(carboxyamino)nonanoate => Dethiobiotin. 8-Amino-7-(carboxyamino)nonanoate + ATP <=> Dethiobiotin + ADP + Orthophosphate (R12934, EC 6.3.3.3). Catalysed by dethiobiotin synthetase: bioD.
- Biotin => Biotinyl-5'-AMP. ATP + Biotin <=> Diphosphate + Biotinyl-5'-AMP (R01074, EC 6.3.4.15). Catalysed by BirA family transcriptional regulator, biotin operon repressor / biotin---[acetyl-CoA-carboxylase] ligase: FJK98_04535.
- Biotinyl-5'-AMP => Holo-[carboxylase]. Biotinyl-5'-AMP + Apo-[carboxylase] <=> AMP + Holo-[carboxylase] (R05145, EC 6.3.4.15). Catalysed by BirA family transcriptional regulator, biotin operon repressor / biotin---[acetyl-CoA-carboxylase] ligase: FJK98_04535.

## Compounds on the reference map, across all species
L-Lysine; Urea; Biotin; 7,8-Diaminononanoate; Pimeloyl-CoA; 8-Amino-7-oxononanoate; Malonyl-[acyl-carrier protein]; Biotinyl-CoA; Dethiobiotin; Pimelate; Biocytin; Biotinyl-5'-AMP; Holo-[carboxylase]; Malonyl-[acp] methyl ester; Pimeloyl-[acyl-carrier protein]; Pimeloyl-[acyl-carrier protein] methyl ester; 3-Ketoglutaryl-[acp] methyl ester; 3-Hydroxyglutaryl-[acp] methyl ester; Enoylglutaryl-[acp] methyl ester; Glutaryl-[acp] methyl ester; 3-Ketopimeloyl-[acp] methyl ester; 3-Hydroxypimeloyl-[acp] methyl ester; Enoylpimeloyl-[acp] methyl ester; Bisnorbiotin; Tetranorbiotin; Biotin sulfoxide; Biotin sulfone; Long-chain acyl-[acyl-carrier protein]; 8-Amino-7-(carboxyamino)nonanoate

## Modules complete in this genome
- Biotin biosynthesis, pimeloyl-ACP/CoA => biotin (M00123)

## Related pathways
- Fatty acid biosynthesis; Lysine degradation
